Organism: Pseudomonas bijieensis. Proteins placed by automatic annotation (unreviewed entries).

Sub-pathway: prephenate from chorismate
Step 1 of 1: chorismate mutase (EC 5.4.99.5). Genes: GN234_16315 (A0A6N1CGD3)
  chorismate = prephenate [RHEA:13897]
Step 1 of 1: chorismate mutase (EC 5.4.99.5); prephenate dehydratase (EC 4.2.1.51). Genes: pheA (GN234_09970, A0A6N1CRS5)
  chorismate = prephenate [RHEA:13897]
  prephenate + H(+) = 3-phenylpyruvate + CO2 + H2O [RHEA:21648]

Pathway: prephenate biosynthesis (metabolic intermediate biosynthesis) in Pseudomonas bijieensis.
